# Steroid hormone biosynthesis - Martes martes (European pine marten)
KEGG pathway mmaq00140
Organism: Martes martes (European pine marten)
Genes are placed on KEGG's reference pathway by orthology. The organism may not use every step.
Only part of this genome's gene assignments is listed here.
Class: Metabolism > Lipid metabolism

Steroid hormones derived from cholesterol are a class of biologically active compounds in vertebrates. The cholesterol side-chain cleavage enzyme CYP11A1 catalyzes conversion of cholesterol, a C27 compound, to the first C21 steroid, pregnenolone, which is converted by a bifunctional enzyme complex to the gestagen hormone, progesterone. Pregnenolone and progesterone are the starting materials for the three groups of steroids: C21 steroids of glucocorticoids and mineralocorticoids, C19 steroids of androgens, and C18 steroids of estrogens. (i) Progesterone is converted by hydroxylations at carbons 21 and 11 to corticosterone, which is further modified by hydroxylation and oxydoreduction at carbon 18 to yield aldosterone, a mineralcorticoid. Cortisol, the main glucocorticoid, is formed from 17alpha-hydroxyprogesterone with 11-deoxycortisol as an intermediate. (ii) Male hormone testosterone is formed from pregnenolone by two pathways, delta5 pathway via dehydroepiandrosterone and delta4 pathway via androstenedione. The enzyme CYP17A1 is responsible for the 17,20 lyase and 17alpha-hydroxylase activities in respective pathways. (iii) Female hormones estrone and estradiol are formed from testosterone and 4-androstene-3,17-dione by oxidative removal of the C19 methyl group and subsequent aromatization of ring A. In addition to these three groups, recent studies show that there is another group, termed neurosteroids, synthesized in the brain rather than the peripheral endocrine gland.

Reactions:
* Androsterone => Androstan-3alpha,17beta-diol. Androstan-3alpha,17beta-diol + NAD+ <=> Androsterone + NADH + H+ (R13039, EC 1.1.1.-). Catalysed by hydroxysteroid 17beta dehydrogenase 11: HSD17B11 (308338158).
* Androstenedione <=> Testosterone. Testosterone + NAD+ <=> Androstenedione + NADH + H+ (R01836, EC 1.1.1.239). Catalysed by 17beta-estradiol 17-dehydrogenase / 3alpha(17beta)-hydroxysteroid dehydrogenase (NAD+): HSD17B2 (308358274).
* Testosterone => Dihydrotestosterone. Dihydrotestosterone + NADP+ <=> Testosterone + NADPH + H+ (R02497, EC 1.3.1.22). Catalysed by 3-oxo-5-alpha-steroid 4-dehydrogenase 2: SRD5A2 (308349782); 3-oxo-5-alpha-steroid 4-dehydrogenase 3 / polyprenol reductase: SRD5A3 (308338733).
* Cortisol => Cortisone. Cortisol + NADP+ <=> Cortisone + NADPH + H+ (R02836, EC 1.1.1.146). Catalysed by corticosteroid 11-beta-dehydrogenase isozyme 1: HSD11B1L (308350975), HSD11B1 (308355614).
* 11-Deoxycorticosterone => 5alpha-Dihydrodeoxycorticosterone. 11-Deoxycorticosterone + NADPH + H+ <=> 5alpha-Dihydrodeoxycorticosterone + NADP+ (R08954, EC 1.3.1.22). Catalysed by 3-oxo-5-alpha-steroid 4-dehydrogenase 2: SRD5A2; 3-oxo-5-alpha-steroid 4-dehydrogenase 3 / polyprenol reductase: SRD5A3.
* Pregnenolone => 3beta-Hydroxypregn-5-en-20-one sulfate. Pregnenolone + Sulfate <=> 3beta-Hydroxypregn-5-en-20-one sulfate + H2O (R08942, EC 3.1.6.2). Catalysed by steryl-sulfatase: STS (308337142).
* Pregnenolone => 7alpha-Hydroxypregnenolone. Pregnenolone + NADPH + H+ + Oxygen <=> 7alpha-Hydroxypregnenolone + NADP+ + H2O (R08943, EC 1.14.14.29). Catalysed by 25/26-hydroxycholesterol 7alpha-hydroxylase: CYP7B1 (308340607).
* Pregnenolone => 3beta-Hydroxypregn-5-en-20-one sulfate. Pregnenolone + 3'-Phosphoadenylyl sulfate <=> 3beta-Hydroxypregn-5-en-20-one sulfate + Adenosine 3',5'-bisphosphate (R08978, EC 2.8.2.2). Catalysed by alcohol sulfotransferase: SULT2B1 (308358293).
* 11beta-Hydroxyandrost-4-ene-3,17-dione => Adrenosterone. 11beta-Hydroxyandrost-4-ene-3,17-dione + NADP+ <=> Adrenosterone + NADPH + H+ (R04758, EC 1.1.1.146). Catalysed by corticosteroid 11-beta-dehydrogenase isozyme 1: HSD11B1L, HSD11B1.
* 11beta-Hydroxyandrost-4-ene-3,17-dione => 11beta,17beta-Dihydroxy-4-androsten-3-one. 11beta,17beta-Dihydroxy-4-androsten-3-one + NAD+ <=> 11beta-Hydroxyandrost-4-ene-3,17-dione + NADH + H+ (R08945, EC 1.1.1.62). Catalysed by 17beta-estradiol 17-dehydrogenase: HSD17B1 (308357503); 17beta-estradiol 17-dehydrogenase / 3alpha(17beta)-hydroxysteroid dehydrogenase (NAD+): HSD17B2.
* 11beta-Hydroxyandrost-4-ene-3,17-dione => 11beta,17beta-Dihydroxy-4-androsten-3-one. 11beta,17beta-Dihydroxy-4-androsten-3-one + NADP+ <=> 11beta-Hydroxyandrost-4-ene-3,17-dione + NADPH + H+ (R08980, EC 1.1.1.62). Catalysed by 17beta-estradiol 17-dehydrogenase: HSD17B1; 17beta-estradiol 17-dehydrogenase / 3alpha(17beta)-hydroxysteroid dehydrogenase (NAD+): HSD17B2.
* Androstenedione => 5alpha-Androstane-3,17-dione. 5alpha-Androstane-3,17-dione + NADP+ <=> Androstenedione + NADPH + H+ (R10242, EC 1.3.1.22). Catalysed by 3-oxo-5-alpha-steroid 4-dehydrogenase 2: SRD5A2; 3-oxo-5-alpha-steroid 4-dehydrogenase 3 / polyprenol reductase: SRD5A3.
* Cholesterol => Cholesterol sulfate. Cholesterol + Sulfate <=> Cholesterol sulfate + H2O (R08941, EC 3.1.6.2). Catalysed by steryl-sulfatase: STS.
* Cholesterol => Cholesterol sulfate. Cholesterol + 3'-Phosphoadenylyl sulfate <=> Cholesterol sulfate + Adenosine 3',5'-bisphosphate (R08977, EC 2.8.2.2). Catalysed by alcohol sulfotransferase: SULT2B1.
* Progesterone => 5alpha-Pregnane-3,20-dione. 5alpha-Pregnane-3,20-dione + NADP+ <=> Progesterone + NADPH + H+ (R02208, EC 1.3.1.22). Catalysed by 3-oxo-5-alpha-steroid 4-dehydrogenase 2: SRD5A2; 3-oxo-5-alpha-steroid 4-dehydrogenase 3 / polyprenol reductase: SRD5A3.
* Corticosterone => 11-Dehydrocorticosterone. Corticosterone + NADP+ <=> 11-Dehydrocorticosterone + NADPH + H+ (R03848, EC 1.1.1.146). Catalysed by corticosteroid 11-beta-dehydrogenase isozyme 1: HSD11B1L, HSD11B1.
* Dehydroepiandrosterone => Dehydroepiandrosterone sulfate. 3'-Phosphoadenylyl sulfate + Dehydroepiandrosterone <=> Adenosine 3',5'-bisphosphate + Dehydroepiandrosterone sulfate (R03405, EC 2.8.2.2). Catalysed by alcohol sulfotransferase: SULT2B1.
* Dehydroepiandrosterone sulfate => Dehydroepiandrosterone. Dehydroepiandrosterone sulfate + H2O <=> Dehydroepiandrosterone + Sulfate (R03404, EC 3.1.6.2). Catalysed by steryl-sulfatase: STS.
* Estradiol-17beta <=> Estrone. Estradiol-17beta + NAD+ <=> Estrone + NADH + H+ (R02352, EC 1.1.1.62). Catalysed by 17beta-estradiol 17-dehydrogenase: HSD17B1; 17beta-estradiol 17-dehydrogenase / 3alpha(17beta)-hydroxysteroid dehydrogenase (NAD+): HSD17B2.
* Estrone => 2-Hydroxyestrone. Estrone + H+ + Oxygen + NADH <=> 2-Hydroxyestrone + NAD+ + H2O (R02354, EC 1.14.14.1). Catalysed by cytochrome P450 family 1 subfamily A1: LOC308346441 (308346441).
* 2-Hydroxyestrone => 2-Methoxyestrone. 2-Hydroxyestrone + S-Adenosyl-L-methionine <=> 2-Methoxyestrone + S-Adenosyl-L-homocysteine (R04762, EC 2.1.1.6). Catalysed by catechol O-methyltransferase: LOC308350582 (308350582), COMT (308354193).
* Estrone => 2-Hydroxyestrone. Estrone + H+ + Oxygen + NADPH <=> 2-Hydroxyestrone + NADP+ + H2O (R02355, EC 1.14.14.1). Catalysed by cytochrome P450 family 1 subfamily A1: LOC308346441.
* Estradiol-17beta <=> Estrone. Estradiol-17beta + NADP+ <=> Estrone + NADPH + H+ (R02353, EC 1.1.1.62). Catalysed by 17beta-estradiol 17-dehydrogenase: HSD17B1; 17beta-estradiol 17-dehydrogenase / 3alpha(17beta)-hydroxysteroid dehydrogenase (NAD+): HSD17B2.
* Estradiol-17beta => 2-Hydroxyestradiol. Estradiol-17beta + H+ + Oxygen + NADH <=> 2-Hydroxyestradiol + NAD+ + H2O (R03088, EC 1.14.14.1). Catalysed by cytochrome P450 family 1 subfamily B1: CYP1B1 (308349611).
* 2-Hydroxyestradiol => 2-Methoxy-17beta-estradiol. 2-Hydroxyestradiol + S-Adenosyl-L-methionine <=> 2-Methoxy-17beta-estradiol + S-Adenosyl-L-homocysteine (R04764, EC 2.1.1.6). Catalysed by catechol O-methyltransferase: LOC308350582, COMT.
* Estradiol-17beta => Estriol. Estradiol-17beta + H+ + Oxygen + NADPH <=> Estriol + NADP+ + H2O (R03089, EC 1.14.14.1). Catalysed by cytochrome P450 family 1 subfamily A1: LOC308346441.
* Estriol <=> 16alpha-Hydroxyestrone. Estriol + NAD+ <=> 16alpha-Hydroxyestrone + NADH + H+ (R04681, EC 1.1.1.62). Catalysed by 17beta-estradiol 17-dehydrogenase: HSD17B1; 17beta-estradiol 17-dehydrogenase / 3alpha(17beta)-hydroxysteroid dehydrogenase (NAD+): HSD17B2.
* Estriol <=> 16alpha-Hydroxyestrone. Estriol + NADP+ <=> 16alpha-Hydroxyestrone + NADPH + H+ (R04682, EC 1.1.1.62). Catalysed by 17beta-estradiol 17-dehydrogenase: HSD17B1; 17beta-estradiol 17-dehydrogenase / 3alpha(17beta)-hydroxysteroid dehydrogenase (NAD+): HSD17B2.
* Estradiol-17beta => 2-Hydroxyestradiol. Estradiol-17beta + H+ + Oxygen + NADPH <=> 2-Hydroxyestradiol + NADP+ + H2O (R03090, EC 1.14.14.1). Catalysed by cytochrome P450 family 1 subfamily B1: CYP1B1.
* Dehydroepiandrosterone <=> 16alpha-Hydroxydehydroepiandrosterone. Dehydroepiandrosterone + H+ + Oxygen + NADPH <=> 16alpha-Hydroxydehydroepiandrosterone + NADP+ + H2O (R03408, EC 1.14.14.1). Catalysed by cytochrome P450 family 1 subfamily A1: LOC308346441; cytochrome P450 family 1 subfamily A2: LOC308346257 (308346257); cytochrome P450 family 2 subfamily C: LOC308355220 (308355220).
* Dehydroepiandrosterone => 7alpha-Hydroxydehydroepiandrosterone. Dehydroepiandrosterone + Oxygen + [Reduced NADPH---hemoprotein reductase] <=> 7alpha-Hydroxydehydroepiandrosterone + [Oxidized NADPH---hemoprotein reductase] + H2O (R08961, EC 1.14.14.23). Catalysed by cholesterol 7alpha-monooxygenase: CYP7A1 (308341160).
* Tetrahydrocorticosterone => 3alpha,21-Dihydroxy-5beta-pregnane-11,20-dione. Tetrahydrocorticosterone + NADP+ <=> 3alpha,21-Dihydroxy-5beta-pregnane-11,20-dione + NADPH + H+ (R04840, EC 1.1.1.146). Catalysed by corticosteroid 11-beta-dehydrogenase isozyme 1: HSD11B1L, HSD11B1.

Modules complete in this genome:
* C19-Steroid hormone biosynthesis, pregnenolone => testosterone => dihydrotestosterone (M00976)
